Eicosanoid metabolism via cyclooxygenases (COX)
Organism: Bos taurus. WikiPathways WP4719.
This pathway was inferred from Mus musculus pathway [WP4347_106328.gpml] with a 87.0% conversion rate.
Classified as: inflammatory response pathway; eicosanoid biosynthetic pathway; arachidonic acid metabolic pathway; cyclooxygenase mediated pathway of arachidonic acid metabolism; eicosanoid metabolic pathway; eicosanoid signaling pathway; eicosanoid signaling pathway via peroxisome proliferator-activated receptor gamma

This pathway is inspired by the Lipidmaps>Eicosanoids Pathway expended pathway display and extended with the top left side of Figure 1 from Dennis and Norris 2015.
Eicosanoids are a large group of compounds metabolised from arachidonic acid (AA), either via cyclooxygenases (COX) WP4347, lipooxygenases(LOX) WP4348, or cytochrome P450 monooxygenases (CYP) WP4349.
This pathway visualizes the first route, via COX, where additonal colours have been used to visualise which conversions are being performed by the same enzymes.
Green and orange boxes represent receptors, where the orange colour depicts peroxisome-proliferator activating receptors (PPARs) potentially activated by the eicosanoids.

Interactions (the order is not curated; it follows the arrows of the diagram):
1. Glycerophospholipids is converted to Arachidonic acid (catalysed by (PLA2G5, PLA2G6, PLA2G4A, PLA2G4B))
2. Arachidonic acid is converted to 15(R)-HETE (catalysed by (PTGS1, AAS); PMID 18761324)
3. Arachidonic acid is converted to 11-HETE (catalysed by (PTGS1, PTGS2), (PTGS1, AAS); PMID 18761324)
4. Arachidonic acid is converted to 15(S)-HETE (catalysed by (PTGS1, AAS); PMID 18761324)
5. Arachidonic acid is converted to PGG2 (catalysed by (PTGS1, PTGS2); Rhea 42597; EC:1.14.99.1)
6. PGG2 is converted to PGH2 (catalysed by (PTGS1, PTGS2); Rhea 42601; EC:1.14.99.1)
7. PGH2 leads to 12S-HHTrE (catalysed by TBXAS1)
8. PGH2 leads to TXA2 (catalysed by TBXAS1; PMID 26139350)
9. PGH2 is converted to PGI2 (catalysed by PTGIS; Rhea 23581; EC:5.3.99.4; PMID 26139350)
10. PGH2 is converted to PGD2 (catalysed by PTGDS)
11. PGH2 is converted to PGF2a (catalysed by PRXL2B; PMID 26139350)
12. PGH2 is converted to PGF2a (catalysed by AKR1B1)
13. PGH2 is converted to PGE2 (catalysed by PTGES; Rhea 12894; EC:5.3.99.3; PMID 26139350)
14. TXA2 stimulates TBXA2R (PMID 26139350)
15. TXA2 leads to TXB2
16. TXB2 leads to 11-dehydro-TXB2 (catalysed by Txdh)
17. PGI2 leads to 6-keto-PGF1alpha
18. PGI2 stimulates PPARD (PMID 26139350)
19. PGI2 stimulates PTGIR (PMID 26139350)
20. 6-keto-PGF1alpha leads to 6-keto-PGE1
21. PGD2 is converted to 15-deoxy-delta-12-PGD2 (PMID 26139350)
22. PGD2 is converted to PGJ2
23. PGD2 stimulates PTGDR (PMID 26139350)
24. PGD2 stimulates PTGDR2 (PMID 26139350)
25. PGD2 leads to Dinor-PGD2 (catalysed by (ACOX1, ACOX2, ACOX3, ACAA1, EHHADH))
26. PGD2 leads to 15-keto-PGD2 (catalysed by HPGD)
27. PGD2 leads to 20-hydroxy-PGD2 (catalysed by (CYP4A11, CYP4A22, CYP4F12, CYP4F2 (LOC507016)))
28. 15-deoxy-delta-12-PGD2 stimulates PPARG (PMID 26139350)
29. PGJ2 is converted to delta-12-PGJ2
30. delta-12-PGJ2 leads to 15-deoxy-delta-12-PGJ2
31. Dinor-PGD2 leads to Tetranor-PGD2 (catalysed by (ACOX1, ACOX2, ACOX3, ACAA1, EHHADH))
32. 15-keto-PGD2 leads to 13,14-dihydro- 15-keto-PGD2 (catalysed by (PTGR1, PTGR2))
33. PGF2a stimulates PTGFR (PMID 26139350)
34. PGF2a leads to 15-keto-PGF2a (catalysed by HPGD)
35. PGF2a leads to Dinor-PGF2a (catalysed by (ACOX1, ACOX2, ACOX3, ACAA1, EHHADH))
36. PGF2a leads to 20-hydroxy-PGF2a (catalysed by (CYP4A11, CYP4A22, CYP4F12, CYP4F2 (LOC507016)))
37. 15-keto-PGF2a leads to 13,14-dihydro- 15-keto-PGF2a
38. Dinor-PGF2a leads to Tetranor-PGF2a (catalysed by (ACOX1, ACOX2, ACOX3, ACAA1, EHHADH))
39. PGE2 leads to PGA2
40. PGE2 leads to Dinor-PGE2 (catalysed by (ACOX1, ACOX2, ACOX3, ACAA1, EHHADH))
41. PGE2 leads to 15-keto-PGE2 (catalysed by HPGD; PMID 26139350)
42. PGE2 is converted to 20-hydroxy-PGE2 (catalysed by (CYP4A11, CYP4A22, CYP4F12, CYP4F2 (LOC507016)); Rhea 52489)
43. PGA2 leads to 15-deoxy-PGA2
44. PGA2 leads to PGB2
45. Dinor-PGE2 leads to Tetranor-PGE2 (catalysed by (ACOX1, ACOX2, ACOX3, ACAA1, EHHADH))
46. 15-keto-PGE2 stimulates PPARG (PMID 26139350)
47. 15-keto-PGE2 is converted to 13,14-dihydro- 15-keto-PGE2 (catalysed by (PTGR1, PTGR2); Rhea 11914; EC:1.3.1.48)
48. PTGES stimulates PRXL2B (PMID 26139350)
49. PTGDS stimulates PRXL2B (PMID 26139350)

Genes and proteins (30): PTGIS, PLA2G5, PPARD, PLA2G6, PLA2G4A, PLA2G4B, PTGS1, PTGS2, PTGES, PTGDS, AKR1B1, TBXAS1, PTGR1, PTGR2, HPGD, CYP4A11, CYP4A22, LOC507016, ACOX1, ACOX2, ACOX3, ACAA1, EHHADH, PTGIR, PPARG, PRXL2B, PTGFR, PTGDR, PTGDR2, TBXA2R

Metabolites: Glycerophospholipids (CHEBI:37739), Arachidonic acid (LIPID MAPS LMFA01030001), PGG2 (LIPID MAPS LMFA03010009), PGH2 (LIPID MAPS LMFA03010010), PGE2 (LIPID MAPS LMFA03010003), PGF2a (LIPID MAPS LMFA03010002), PGD2 (LIPID MAPS LMFA03010004), PGJ2 (LIPID MAPS LMFA03010019), delta-12-PGJ2 (LIPID MAPS LMFA03010020), 15-deoxy-delta-12-PGD2 (LIPID MAPS LMFA03010021), 11-HETE (LIPID MAPS LMFA03060085), PGI2 (LIPID MAPS LMFA03010087), 6-keto-PGF1alpha (LIPID MAPS LMFA03010001), 6-keto-PGE1 (LIPID MAPS LMFA03010012), PGA2 (LIPID MAPS LMFA03010035), PGB2 (LIPID MAPS LMFA03010018), 15-deoxy-PGA2 (LIPID MAPS LMFA03010172), Dinor-PGE2 (LIPID MAPS LMFA03010210), Tetranor-PGE2 (LIPID MAPS LMFA03010211), Dinor-PGF2a (LIPID MAPS LMFA03010212), Tetranor-PGF2a (LIPID MAPS LMFA03010213), Dinor-PGD2 (LIPID MAPS LMFA03010214), Tetranor-PGD2 (LIPID MAPS LMFA03010215), 20-hydroxy-PGE2 (LIPID MAPS LMFA03010014), 20-hydroxy-PGF2a (LIPID MAPS LMFA03010029), 20-hydroxy-PGD2 (LIPID MAPS LMFA03010216), 15-deoxy-delta-12-PGJ2 (LIPID MAPS LMFA03010021), TXA2 (LIPID MAPS LMFA03030001), TXB2 (LIPID MAPS LMFA03030002), 11-dehydro-TXB2 (LIPID MAPS LMFA03030004), 12S-HHTrE (LIPID MAPS LMFA03050002), 15-keto-PGE2 (LIPID MAPS LMFA03010030), 15-keto-PGF2a (LIPID MAPS LMFA03010026), 15-keto-PGD2 (LIPID MAPS LMFA03010206), 13,14-dihydro- 15-keto-PGE2 (LIPID MAPS LMFA03010031), 13,14-dihydro- 15-keto-PGF2a (LIPID MAPS LMFA03010027), 13,14-dihydro- 15-keto-PGD2 (LIPID MAPS LMFA03010022), 15(S)-HETE (LIPID MAPS LMFA03060001), 15(R)-HETE (LIPID MAPS LMFA03060030)

Notes on components:
- PPARD: AKA Peroxisome proliferator-activated receptor delta
- PTGIR: AKA Prostacyclin receptor, prostaglandin I2 receptor or just IP [https://en.wikipedia.org/wiki/Prostacyclin_receptor]
- PPARG: AKA Peroxisome proliferator-activated receptor gamma
- PTGFR: AKA Prostaglandin F receptor (FP) [https://en.wikipedia.org/wiki/Prostaglandin_F_receptor]
- PTGDR: AKA Prostaglandin D2 receptor 1 (DP1) [https://en.wikipedia.org/wiki/Prostaglandin_DP1_receptor]
- PTGDR2: AKA Prostaglandin D2 receptor 2 (DP2 or CRTH2) [https://en.wikipedia.org/wiki/Prostaglandin_DP2_receptor]
- TBXA2R: AKA thromboxane receptor (TP) also known as the prostanoid TP receptor [https://en.wikipedia.org/wiki/Thromboxane_receptor]
Literature for components:
- PTGIS: PMID 26139350
- PPARD: PMID 26139350
- Arachidonic acid: PMID 18761324, 26139350
- PGE2: PMID 26139350
- PGF2a: PMID 26139350
- PGD2: PMID 26139350
- 15-deoxy-delta-12-PGD2: PMID 26139350
- PTGDS: PMID 26139350
- 11-HETE: PMID 18761324
- PGI2: PMID 26139350
- 20-hydroxy-PGE2: PMID 18761324
- TXA2: PMID 26139350
- TBXAS1: PMID 26139350
- 15-keto-PGE2: PMID 26139350
- HPGD: PMID 26139350
- PTGIR: PMID 26139350
- PPARG: PMID 26139350
- PRXL2B: PMID 26139350
- PTGFR: PMID 26139350
- PTGDR: PMID 26139350
- PTGDR2: PMID 26139350
- TBXA2R: PMID 26139350
- PTGS1: PMID 18761324
- 15(S)-HETE: PMID 18761324
- 15(R)-HETE: PMID 18761324
- AAS: PMID 18761324
References:
- Dennis EA et al. (2010) A mouse macrophage lipidome. J Biol Chem. PMID 20923771
- Moreno JJ (2009) New aspects of the role of hydroxyeicosatetraenoicacids in cell growth and cancer development. Biochem Pharmacol. PMID 18761324
- Dennis EA et al. (2015) Eicosanoid storm in infection and inflammation. Nat Rev Immunol. PMID 26139350